DTTP biosynthesis in Massilia oculi

Class: Pyrimidine metabolism. Proteins placed by automatic annotation (unreviewed entries).

Member: thymidylate synthase (EC 2.1.1.45). Genes: thyA (DIR46_01510, A0A2S2DD39)
  dUMP + (6R)-5,10-methylene-5,6,7,8-tetrahydrofolate = 7,8-dihydrofolate + dTMP [RHEA:12104]
